# Solute transport > channels > MIP family > plasma membrane intrinsic protein (PIP)

Organism: Tarenaya hassleriana
Source: MapMan bin assignment (PLAZA 5.0)

Genes assigned to this bin (13):
- THA.LOC104799731
- THA.LOC104800606
- THA.LOC104802030
- THA.LOC104804325
- THA.LOC104806506
- THA.LOC104809384
- THA.LOC104816557
- THA.LOC104817296
- THA.LOC104819653
- THA.LOC104823449
- THA.LOC104824231
- THA.LOC104825226
- THA.LOC104825842

Identifier: 24.3.1.2
Parent bin: Solute transport > channels > MIP family
